Organism: Carica papaya
Source: MapMan bin assignment (PLAZA 5.0)

Genes assigned to this bin (1):
- Cpa.g.sc25.147

MapMan bin: RNA processing > mRNA sequestration > mRNA-binding regulatory factor (UBP1)
Identifier: 16.8.3
Parent bin: RNA processing > mRNA sequestration
